LPS lipid A biosynthesis in Tumebacillus algifaecis

Class: Bacterial outer membrane biogenesis. Proteins placed by automatic annotation (unreviewed entries).

Member: UDP-N-acetylglucosamine diphosphorylase (EC 2.7.7.23); glucosamine-1-phosphate N-acetyltransferase (EC 2.3.1.157). Genes: glmU (CIG75_20295, A0A223D690)
  N-acetyl-alpha-D-glucosamine 1-phosphate + UTP + H(+) = UDP-N-acetyl-alpha-D-glucosamine + diphosphate [RHEA:13509]
  alpha-D-glucosamine 1-phosphate + acetyl-CoA = N-acetyl-alpha-D-glucosamine 1-phosphate + CoA + H(+) [RHEA:13725]
